Organism: Quercus lobata
Source: MapMan bin assignment (PLAZA 5.0)

Genes assigned to this bin (3):
- LOC115963676 (3-beta hydroxysteroid dehydrogenase/isomerase family protein)
- LOC115991809 (3beta-hydroxysteroid-dehydrogenase/decarboxylase-like)
- QL07p047387

MapMan bin: Lipid metabolism > phytosterol biosynthesis > phytosterol C4-demethylation complex > 3-beta hydroxysteroid dehydrogenase component CSD
Identifier: 5.5.2.3
Parent bin: Lipid metabolism > phytosterol biosynthesis > phytosterol C4-demethylation complex
